Transport to the Golgi and subsequent modification

Organism: Rattus norvegicus
Source: Reactome R-RNO-948021

Inferred computationally, by protein orthology, from the curated human pathway; names of forms and residue numbers follow that pathway's proteins.

Part of: Asparagine N-linked glycosylation
Contains the pathways:
- N-glycan trimming and elongation in the cis-Golgi
- N-glycan antennae elongation in the medial/trans-Golgi
- ER to Golgi Anterograde Transport

Evidence (PubMed): 10412983, 3594573, 12717434

Members (sub-pathways included) (155): A0A8I6A0T5, A0A8I6AIV4, Actr10, Actr1a, Ank1, Ankrd28, Arcn1, Areg, Arf1, Arf3, Arf4, Arf5, Arfgap1, Arfgap2, Arfgap3, B4galt2, B4galt3, B4galt4, B4galt5, B4galt6, B5DF86, Bet1, Bet1l, Cd55, Cd59b, Chst10, Cnih1, Cnih2, Cnih3, Cog1, Cog2, Cog3, Cog4, Cog5, Cog6, Cog7, Col7a1, Copa, Copb1, Copb2, Cope, Copg1, Copg2, Copz1, Copz2, Csnk1d, Ctsc, Ctsz, D4ADD8, Dctn1, Dctn2, Dctn4, Dync1h1, Dync1i1, Dync1i2, Dync1li1, Dync1li2, Dynll1, Dynll2, F8, Folr1, Fuca1, Fut8, Gbf1, Golga2, Golgb1, Gorasp1, Gosr1, Gosr2, Gria1, Ins1, Ins2, Kdelr1, Kdelr2, Kdelr3, Lman1, Lman1l, Lman2, Lman2l, M0R3S2, Man1a1, Man1a2, Man1c1, Man2a1, Man2a2, Manea, Mcfd2, Mgat1, Mgat2, Mgat3, Mgat4a, Mgat4b, Mgat4c, Mgat5, Mia2, Mia3, Napa, Napb, Napg, Nsf, Ppp6c, Ppp6r3, Preb, Q6AXR1, Q6ZXC7, Rab1a, Rab1b, Sar1b, Scfd1, Sec13, Sec16a, Sec16b, Sec22a, Sec23a, Sec23ip, Sec24a, Sec24b, Sec24c, Sec24d, Sec31a, Sec31b, Serpina1, Spta1, Sptan1, Sptb, Sptbn1, Sptbn2, Sptbn4, Sptbn5, St3gal4, St6gal1, St8sia2, St8sia3, Stx17, Stx5, Tfg, Tgfa, Tmed10, Tmed2, Tmed3, Tmed7, Tmed9, Tmem115, Trappc1, Trappc10, Trappc2, Trappc2l, Trappc3, Trappc4, Trappc5, Trappc6a, Trappc6b, Trappc9, Uso1, Ykt6